MapMan bin: Protein modification > cysteine disulfide formation > chloroplast > thiol-disulfide oxidoreductase (LTO1)
Species: Panicum hallii
Database: MapMan bin assignment (PLAZA 5.0)
Identifier: 18.12.2.1
Parent bin: Protein modification > cysteine disulfide formation > chloroplast

Genes assigned to this bin (1):
- Pahal.9G617100
